Aminoacyl-tRNA synthetases in Candidatus Fonsibacter ubiquis LSUCC0530

Genome GCF_002688585.1 (Alphaproteobacteria); 22 of 26 orthologous groups present.

- AlaS, Alanyl-tRNA synthetase (COG0013; EC 6.1.1.7): CR143_RS03780 (WP_099340505.1, 892 aa)
  tRNA(Ala) + L-alanine + ATP = L-alanyl-tRNA(Ala) + AMP + diphosphate
- ArgS, Arginyl-tRNA synthetase (COG0018; EC 6.1.1.19): CR143_RS02985 (WP_099340356.1, 573 aa)
  tRNA(Arg) + L-arginine + ATP = L-arginyl-tRNA(Arg) + AMP + diphosphate
- AspS, Aspartyl-tRNA synthetase (COG0173; EC 6.1.1.12): CR143_RS03595 (WP_099340468.1, 596 aa)
  tRNA(Asp) + L-aspartate + ATP = L-aspartyl-tRNA(Asp) + AMP + diphosphate
- CysS, Cysteinyl-tRNA synthetase (COG0215; EC 6.1.1.16): CR143_RS02000 (WP_099340180.1, 449 aa)
  tRNA(Cys) + L-cysteine + ATP = L-cysteinyl-tRNA(Cys) + AMP + diphosphate
- GatA, Asp-tRNAAsn/Glu-tRNAGln amidotransferase A subunit or related amidase (COG0154; EC 6.3.5.7): CR143_RS02500 (WP_099340266.1, 488 aa), CR143_RS05700 (WP_169696847.1, 442 aa)
  L-glutamyl-tRNA(Gln) + L-glutamine + ATP + H2O = L-glutaminyl-tRNA(Gln) + L-glutamate + ADP + phosphate + H(+)
- GatB, Asp-tRNAAsn/Glu-tRNAGln amidotransferase B subunit (COG0064): CR143_RS02505 (WP_099340267.1, 488 aa)
- GatC, Asp-tRNAAsn/Glu-tRNAGln amidotransferase C subunit (COG0721): CR143_RS02495 (WP_099340265.1, 95 aa)
- GlyS, Glycyl-tRNA synthetase beta subunit (COG0751; EC 6.1.1.14): CR143_RS04000 (WP_099340546.1, 688 aa)
  tRNA(Gly) + glycine + ATP = glycyl-tRNA(Gly) + AMP + diphosphate
- GlyQ, Glycyl-tRNA synthetase alpha subunit (COG0752; EC 6.1.1.14): CR143_RS04005 (WP_099340547.1, 309 aa)
  tRNA(Gly) + glycine + ATP = glycyl-tRNA(Gly) + AMP + diphosphate
- HisS, Histidyl-tRNA synthetase (COG0124; EC 6.1.1.21): CR143_RS04765 (WP_099340687.1, 478 aa)
  tRNA(His) + L-histidine + ATP = L-histidyl-tRNA(His) + AMP + diphosphate + H(+)
- IleS, Isoleucyl-tRNA synthetase (COG0060; EC 6.1.1.5): CR143_RS04725 (WP_099340680.1, 914 aa)
  tRNA(Ile) + L-isoleucine + ATP = L-isoleucyl-tRNA(Ile) + AMP + diphosphate
- LeuS, Leucyl-tRNA synthetase (COG0495; EC 6.1.1.4): CR143_RS06085 (WP_099340934.1, 843 aa)
  tRNA(Leu) + L-leucine + ATP = L-leucyl-tRNA(Leu) + AMP + diphosphate
- LysS, Lysyl-tRNA synthetase (class I) (COG1384; EC 6.1.1.6): CR143_RS00095 (WP_099339825.1, 522 aa)
  tRNA(Lys) + L-lysine + ATP = L-lysyl-tRNA(Lys) + AMP + diphosphate
- MetG, Methionyl-tRNA synthetase (COG0143; EC 6.1.1.10): CR143_RS02855 (WP_099340331.1, 506 aa)
  tRNA(Met) + L-methionine + ATP = L-methionyl-tRNA(Met) + AMP + diphosphate
- PheS, Phenylalanyl-tRNA synthetase alpha subunit (COG0016; EC 6.1.1.20): CR143_RS04920 (WP_099340712.1, 355 aa)
  tRNA(Phe) + L-phenylalanine + ATP = L-phenylalanyl-tRNA(Phe) + AMP + diphosphate + H(+)
- PheT, Phenylalanyl-tRNA synthetase beta subunit (COG0072; EC 6.1.1.20): CR143_RS04915 (WP_099340711.1, 797 aa)
  tRNA(Phe) + L-phenylalanine + ATP = L-phenylalanyl-tRNA(Phe) + AMP + diphosphate + H(+)
- ProS, Prolyl-tRNA synthetase (COG0442; EC 6.1.1.15): CR143_RS03290 (WP_099340412.1, 440 aa)
  tRNA(Pro) + L-proline + ATP = L-prolyl-tRNA(Pro) + AMP + diphosphate
- SerS, Seryl-tRNA synthetase (COG0172; EC 6.1.1.11): CR143_RS02945 (WP_099340348.1, 424 aa)
  (1) tRNA(Ser) + L-serine + ATP = L-seryl-tRNA(Ser) + AMP + diphosphate + H(+). (2) tRNA(Sec) + L-serine + ATP = L-seryl-tRNA(Sec) + AMP + diphosphate + H(+)
- TrpS, Tryptophanyl-tRNA synthetase (COG0180; EC 6.1.1.2): CR143_RS06185 (WP_099340954.1, 335 aa)
  tRNA(Trp) + L-tryptophan + ATP = L-tryptophyl-tRNA(Trp) + AMP + diphosphate + H(+)
- TyrS, Tyrosyl-tRNA synthetase (COG0162; EC 6.1.1.1): CR143_RS03545 (WP_099340460.1, 413 aa)
  tRNA(Tyr) + L-tyrosine + ATP = L-tyrosyl-tRNA(Tyr) + AMP + diphosphate + H(+)
- ThrS, Threonyl-tRNA synthetase (COG0441; EC 6.1.1.3): CR143_RS04940 (WP_099340716.1, 638 aa)
  tRNA(Thr) + L-threonine + ATP = L-threonyl-tRNA(Thr) + AMP + diphosphate + H(+)
- ValS, Valyl-tRNA synthetase (COG0525; EC 6.1.1.9): CR143_RS03020 (WP_099340363.1, 881 aa)
  tRNA(Val) + L-valine + ATP = L-valyl-tRNA(Val) + AMP + diphosphate
Not found in this genome: AsnS (COG0017), GRS1 (COG0423), LysU (COG1190), SepRS (COG2024)
